MapMan bin: Protein modification > hydroxylation
Species: Micromonas commoda
Database: MapMan bin assignment (PLAZA 5.0)
Identifier: 18.9
Parent bin: Protein modification
Child terms with annotated genes: Protein modification > hydroxylation > prolyl hydroxylase (7)

Protein modification > hydroxylation > prolyl hydroxylase (7):
- MCO01G750
- MCO03G196
- MCO03G371
- MCO03G404
- MCO04G297
- MCO04G415
- MCO11G943
